# Cell cycle > mitosis and meiosis > meiotic recombination > meiotic crossover > class II interference-insensitive crossover pathway > MUS81-independent pathway

Organism: Arabidopsis thaliana
Source: MapMan bin assignment (Mercator4 X4, Ensembl Plants 39)

Cell cycle > mitosis and meiosis > meiotic recombination > meiotic crossover > class II interference-insensitive crossover pathway > MUS81-independent pathway > FAN1 endonuclease (1):
AT1G48360

Cell cycle > mitosis and meiosis > meiotic recombination > meiotic crossover > class II interference-insensitive crossover pathway > MUS81-independent pathway > FANCD2 meiotic crossover formation factor (1):
- AT4G14970 (fanconi anemia group D2 protein)

Cell cycle > mitosis and meiosis > meiotic recombination > meiotic crossover > class II interference-insensitive crossover pathway > MUS81-independent pathway > HRQ1 crosslink repair helicase (1):
AT5G08110

Identifier: 13.3.6.5.2.2
Parent bin: Cell cycle > mitosis and meiosis > meiotic recombination > meiotic crossover > class II interference-insensitive crossover pathway
Child terms with annotated genes: Cell cycle > mitosis and meiosis > meiotic recombination > meiotic crossover > class II interference-insensitive crossover pathway > MUS81-independent pathway > FAN1 endonuclease (1); Cell cycle > mitosis and meiosis > meiotic recombination > meiotic crossover > class II interference-insensitive crossover pathway > MUS81-independent pathway > FANCD2 meiotic crossover formation factor (1); Cell cycle > mitosis and meiosis > meiotic recombination > meiotic crossover > class II interference-insensitive crossover pathway > MUS81-independent pathway > HRQ1 crosslink repair helicase (1)
